Sialin (Vesicular glutamate transporter 2, SLC17A6, UniProt A6QLI1)

Organism: Bos taurus

Function
Mediates the uptake of glutamate into synaptic vesicles at presynaptic nerve terminals of excitatory neural cells. May also mediate the transport of inorganic phosphate (By similarity).

Transport
PE(22:5(4Z,7Z,10Z,13Z,16Z)/24:0): Mitochondrial Inner Membrane => Mitochondrial membrane; N-Acetylneuraminic acid: Cytosol <=> Lysosome; transporter in Lysosomal Membrane